A KEGG organism pathway
Organism: Chromobacterium rhizoryzae (Prokaryotes > Bacteria > Betaproteobacteria > Chromobacterium)
Derived from the reference map by orthology, which does not show that the pathway is active here.

Reaction sequence 1 (genes listed for only part of it)
1. GTP => 2,5-Diamino-6-(5-phospho-D-ribosylamino)pyrimidin-4(3H)-one. GTP + 4 H2O <=> Formate + 2,5-Diamino-6-(5-phospho-D-ribosylamino)pyrimidin-4(3H)-one + 2 Orthophosphate (R00425, EC 3.5.4.25). Catalysed by GTP cyclohydrolase II: ribA (D1345_08125); 3,4-dihydroxy 2-butanone 4-phosphate synthase / GTP cyclohydrolase II: D1345_11710.
2. 2,5-Diamino-6-(5-phospho-D-ribosylamino)pyrimidin-4(3H)-one => 5-Amino-6-(5'-phosphoribosylamino)uracil. 2,5-Diamino-6-(5-phospho-D-ribosylamino)pyrimidin-4(3H)-one + H2O <=> 5-Amino-6-(5'-phosphoribosylamino)uracil + Ammonia (R03459, EC 3.5.4.26). Catalysed by diaminohydroxyphosphoribosylaminopyrimidine deaminase / 5-amino-6-(5-phosphoribosylamino)uracil reductase: ribD (D1345_17110).
3. 5-Amino-6-(5'-phosphoribosylamino)uracil => 5-Amino-6-(5'-phospho-D-ribitylamino)uracil. 5-Amino-6-(5'-phospho-D-ribitylamino)uracil + NADP+ <=> 5-Amino-6-(5'-phosphoribosylamino)uracil + NADPH + H+ (R03458, EC 1.1.1.193). Catalysed by diaminohydroxyphosphoribosylaminopyrimidine deaminase / 5-amino-6-(5-phosphoribosylamino)uracil reductase: ribD.
4. 5-Amino-6-(5'-phospho-D-ribitylamino)uracil => 5-Amino-6-(1-D-ribitylamino)uracil. Reaction R07280. No gene is listed for this step.
5. New starting compound: D-Ribulose 5-phosphate => L-3,4-Dihydroxybutan-2-one 4-phosphate. D-Ribulose 5-phosphate <=> L-3,4-Dihydroxybutan-2-one 4-phosphate + Formate (R07281, EC 4.1.99.12). Catalysed by 3,4-dihydroxy 2-butanone 4-phosphate synthase: ribB (D1345_01790); 3,4-dihydroxy 2-butanone 4-phosphate synthase / GTP cyclohydrolase II: D1345_11710.
6. 5-Amino-6-(1-D-ribitylamino)uracil + L-3,4-Dihydroxybutan-2-one 4-phosphate => 6,7-Dimethyl-8-(D-ribityl)lumazine. 5-Amino-6-(1-D-ribitylamino)uracil + L-3,4-Dihydroxybutan-2-one 4-phosphate <=> 6,7-Dimethyl-8-(D-ribityl)lumazine + 2 H2O + Orthophosphate (R04457, EC 2.5.1.78). Catalysed by 6,7-dimethyl-8-ribityllumazine synthase: D1345_11705.
7. 6,7-Dimethyl-8-(D-ribityl)lumazine => Riboflavin. 2 6,7-Dimethyl-8-(D-ribityl)lumazine <=> Riboflavin + 5-Amino-6-(1-D-ribitylamino)uracil (R00066, EC 2.5.1.9). Catalysed by riboflavin synthase: D1345_11720.
8. Riboflavin => FMN. ATP + Riboflavin <=> ADP + FMN (R00549, EC 2.7.1.26). Catalysed by riboflavin kinase / FMN adenylyltransferase: D1345_16425.
9. FMN => FAD. ATP + FMN <=> Diphosphate + FAD (R00161, EC 2.7.7.2). Catalysed by riboflavin kinase / FMN adenylyltransferase: D1345_16425.

Further reactions
* FMN => Reduced FMN. Reduced FMN + NAD+ <=> FMN + NADH + H+ (R05705, EC 1.5.1.36, 1.5.1.39). Catalysed by FMN reductase [NAD(P)H]: D1345_15760; 4-hydroxyphenylacetate 3-hydroxylase, reductase component: D1345_13765.
* Reduced FMN => Dimethylbenzimidazole. Reduced FMN + Oxygen <=> Dimethylbenzimidazole + D-Erythrose 4-phosphate + H2O (R09083, EC 1.13.11.79). Catalysed by 5,6-dimethylbenzimidazole synthase: bluB (D1345_11775).
* Dimethylallyl phosphate + Reduced FMN => Prenylated FMNH2. Dimethylallyl phosphate + Reduced FMN <=> Prenylated FMNH2 + Orthophosphate (R11225, EC 2.5.1.129). Catalysed by flavin prenyltransferase: D1345_04290.
* FMN => Reduced FMN. Reduced FMN + NADP+ <=> FMN + NADPH + H+ (R05706, EC 1.5.1.39). Catalysed by FMN reductase [NAD(P)H]: D1345_15760.
* Riboflavin => Reduced riboflavin. Reduced riboflavin + NAD+ <=> Riboflavin + NADH + H+ (R09750, EC 1.5.1.36). Catalysed by 4-hydroxyphenylacetate 3-hydroxylase, reductase component: D1345_13765.
* FAD => FADH2. FADH2 + NAD+ <=> FAD + NADH + H+ (R09748, EC 1.5.1.36). Catalysed by 4-hydroxyphenylacetate 3-hydroxylase, reductase component: D1345_13765.
* Dimethylallyl diphosphate => Dimethylallyl phosphate. Dimethylallyl diphosphate + H2O <=> Dimethylallyl phosphate + Orthophosphate (R12896, EC 3.6.1.-). Catalysed by ADP-ribose diphosphatase: D1345_14950.

The pathway described above: Riboflavin metabolism - Chromobacterium rhizoryzae
KEGG pathway crz00740
Class: Metabolism > Metabolism of cofactors and vitamins
